Organism: Mus musculus (translated from human by orthology)

Regulation collected from pathway and interaction resources:
- Signalling regulators without a cited paper, each acts on [this gene product]: Acvr1, Bmpr1b, Tgfbr1 [PhosphoPoint]
- Binding partners, no direction known: Borcs6 [HuRI, IntAct; PMID 25416956]; Skp1 [BioGRID, HINT, HPRD, HuRI, InnateDB, IntAct, Lit-BM-17, SPIKE; PMID 20057081, 26460611, 10531035, 19159283, 33961781, 18203720, 25416956, 32296183, 17215248, 21640084, 25970626, 26186194, 27705803]

Target: Fbxo44
Identifier: A2A7H4